Organism: Sorghum bicolor
Source: MapMan bin assignment (PLAZA 5.0)

Genes assigned to this bin (1):
- LOC8084643 (uncharacterized LOC8084643)

MapMan bin: Cell cycle organisation > mitosis and meiosis > chromosome segregation > centromere assembly and maintenance > chromosome passenger complex (CPC) > component BORR
Identifier: 13.3.2.2.1.3
Parent bin: Cell cycle organisation > mitosis and meiosis > chromosome segregation > centromere assembly and maintenance > chromosome passenger complex (CPC)
